Pathway: Glycosaminoglycan degradation - Primulina eburnea
KEGG pathway pebu00531
Organism: Primulina eburnea (Eukaryotes > Plants > Eudicots > African violet family)
Projected from a reference pathway through KEGG orthologs, so not all of it need apply to this organism.
Class: Metabolism > Glycan biosynthesis and metabolism

Keratan sulfate degradation (module M00079, partly present)
1. Keratan sulfate => (Gal)2 (GlcNAc)2 (S)3. Reaction R07805. No gene is listed for this step.
2. (Gal)2 (GlcNAc)2 (S)3 => (Gal)2 (GlcNAc)2 (S)2. Reaction R07806. No gene is listed for this step.
3. (Gal)2 (GlcNAc)2 (S)2 => (Gal)1 (GlcNAc)2 (S)2. G01977 + H2O <=> G13073 + D-Galactose (R07807, EC 3.2.1.23). Catalysed by beta-galactosidase: 140803513.
4. (Gal)1 (GlcNAc)2 (S)2 => (Gal)1 (GlcNAc)2 (S)1. Reaction R07808. No gene is listed for this step.
5. (Gal)1 (GlcNAc)2 (S)1 => (Gal)1 (GlcNAc)1 (S)1. G13074 + H2O <=> G01391 + N-Acetyl-D-glucosamine (R07809, EC 3.2.1.52). Catalysed by hexosaminidase: 140804912, 140810067, 140821231, 140824285.
- Alternative to steps 4-5: (Gal)1 (GlcNAc)2 (S)2 => (Gal)1 (GlcNAc)1 (S)1. G13073 + H2O <=> G01391 + N-Acetyl-D-glucosamine 6-sulfate (R07810, EC 3.2.1.52). Catalysed by hexosaminidase: 140804912, 140810067, 140821231, 140824285.

Further reactions
- Heparan sulfate <=> (GlcA)2 (GlcN)1 (GlcNAc)1 (LIdoA)1 (S)4. Heparan sulfate + H2O <=> Heparan sulfate + G13034 (R07811, EC 3.2.1.166). Catalysed by heparanase: 140808132, 140809615, 140816308, 140819580, 140828195, 140842761.
- (GlcA)2 (GlcNAc)2 (S)2 => (GlcA)2 (GlcNAc)1 (S)2. G13038 + H2O <=> G13039 + N-Acetyl-D-glucosamine (R07816, EC 3.2.1.50). Catalysed by alpha-N-acetylglucosaminidase: 140820019, 140820088, 140830112.
